Organism: Yersinia enterocolitica subsp. palearctica Y11. Proteins placed by automatic annotation (unreviewed entries).

Member: phosphatidylglycerol--prolipoprotein diacylglyceryl transferase (EC 2.5.1.145). Genes: lgt (Y11_40681, A0A0H3P0H8)
  L-cysteinyl-[prolipoprotein] + a 1,2-diacyl-sn-glycero-3-phospho-(1'-sn-glycerol) = an S-1,2-diacyl-sn-glyceryl-L-cysteinyl-[prolipoprotein] + sn-glycerol 1-phosphate + H(+) [RHEA:56712]

Pathway: lipoprotein biosynthesis (diacylglyceryl transfer) (protein modification) in Yersinia enterocolitica subsp. palearctica Y11.
